Path2Models BMID000000140699: Nitrogen metabolism
Organism: Micromonospora sp. (strain L5)
20 reactions and 50 genes.
The model assigns no subsystems; reactions are grouped by the KEGG pathway of their KEGG reaction, so a group may be only a fragment of its pathway. Arrows are two-way because the pipeline did not curate directions.

- H(+) + L-glutamine zwitterion + ADP + phosphate <-> NH4(+) + ATP + L-glutamate in the intracellular. L-Glutamate:ammonia ligase (ADP-forming) (EC 6.3.1.2), encoded by ML5_1710 or ML5_3666 or ML5_3680 or ML5_5701 or MetaCyc_GHVN_3721_MONOMER or MetaCyc_GHVN_3735_MONOMER or MetaCyc_GHVN_5760_MONOMER. KEGG R00253.
- H(+) + 2-oxoglutarate + L-glutamine zwitterion + NADPH <-> NADP(+) + 2 L-glutamate in the intracellular. L-Glutamate:NADP+ oxidoreductase (transaminating) (EC 1.4.1.13), encoded by ML5_3886 or ML5_3887 or ML5_3242 or ML5_5592 or ML5_1167 or ML5_2696 or ML5_4047 or ML5_4969 or ML5_5700 or MetaCyc_GHVN_882_MONOMER. KEGG R00114.
- H(+) + NADH(2-) + 2-oxoglutarate + L-glutamine zwitterion <-> NAD(+) + 2 L-glutamate in the intracellular. L-glutamate:NAD+ oxidoreductase (transaminating) (EC 1.4.1.14), encoded by ML5_3886 or ML5_3887 or ML5_3242 or ML5_5592 or ML5_1167 or ML5_2696 or ML5_4047 or ML5_4969 or ML5_5700 or MetaCyc_GHVN_882_MONOMER. KEGG R00093.
- H2O + NAD(+) + L-glutamate <-> H(+) + NADH(2-) + NH4(+) + 2-oxoglutarate in the intracellular. L-glutamate:NAD+ oxidoreductase (deaminating) (EC 1.4.1.2, 1.4.1.3, 1.4.1.4), encoded by ML5_3242 or ML5_5592 or ML5_3886 or ML5_3887 or MetaCyc_GHVN_3287_MONOMER. KEGG R00243.
- H2O + NADP(+) + L-glutamate <-> H(+) + NH4(+) + 2-oxoglutarate + NADPH in the intracellular. L-Glutamate:NADP+ oxidoreductase (deaminating) (EC 1.4.1.13, 1.4.1.2, 1.4.1.3, 1.4.1.4), encoded by ML5_5592 or ML5_3242 or ML5_3886 or ML5_3887 or MetaCyc_GHVN_882_MONOMER or MetaCyc_GHVN_5651_MONOMER. KEGG R00248.
- 2 H(+) + 2 reduced ferredoxin + 2-oxoglutarate + L-glutamine zwitterion <-> 2 oxidized ferredoxin + 2 L-glutamate in the intracellular. L-glutamate:ferredoxin oxidoreductase (transaminating) (EC 1.4.7.1), encoded by MetaCyc_GHVN_882_MONOMER or MetaCyc_GHVN_4805_MONOMER or MetaCyc_GHVN_3941_MONOMER. KEGG R00021.
- nitrite + 2 oxidized ferredoxin + H2O <-> 2 reduced ferredoxin + nitrate in the intracellular. nitrite:ferredoxin oxidoreductase (EC 1.7.7.2), encoded by ML5_0559 or ML5_4456 or ML5_4457 or ML5_4458 or ML5_4459. KEGG R00791.
- 7 H(+) + nitrite + 6 reduced ferredoxin <-> NH4(+) + 6 oxidized ferredoxin + 2 H2O in the intracellular. Ammonia:ferredoxin oxidoreductase (EC 1.7.7.1), encoded by ML5_0560 or ML5_0561 or ML5_0562. KEGG R00790.
- formamide + H2O <-> NH4(+) + formate in the intracellular. Formamide amidohydrolase (EC 3.5.1.49), encoded by ML5_2040 or MetaCyc_GHVN_4419_MONOMER or MetaCyc_GHVN_6043_MONOMER or MetaCyc_GHVN_2073_MONOMER. KEGG R00524.
- 5 H(+) + 3 NADH(2-) + nitrite <-> NH4(+) + 2 H2O + 3 NAD(+) in the intracellular. NIRBD-RXN.c (EC 1.6.6.-, 1.7.1.4), encoded by ML5_0560 or ML5_0561 or ML5_0562. KEGG R00787.
- H(+) + NADH(2-) + nitrate <-> nitrite + H2O + NAD(+) in the intracellular. nitrite:NAD+ oxidoreductase (EC 1.17.3.2, 1.7.1.1, 1.7.1.2), encoded by ML5_0559 or ML5_4456 or ML5_4457 or ML5_4458 or ML5_4459. KEGG R00794.
- nitrite + H2O + an oxidized electron acceptor <-> nitrate + AH2 in the intracellular. nitrite:acceptor oxidoreductase (EC 1.7.99.4), encoded by ML5_0559 or ML5_4456 or ML5_4457 or ML5_4458 or ML5_4459 or MetaCyc_GHVN_4513_MONOMER or MetaCyc_GHVN_4515_MONOMER or MetaCyc_GHVN_4516_MONOMER or MetaCyc_GHVN_5213_MONOMER or MetaCyc_GHVN_5675_MONOMER. KEGG R00798.
- H(+) + nitrate + NADPH <-> nitrite + H2O + NADP(+) in the intracellular. nitrite:NADP+ oxidoreductase (EC 1.7.1.1, 1.7.1.2, 1.7.1.3), encoded by ML5_0559 or ML5_4456 or ML5_4457 or ML5_4458 or ML5_4459. KEGG R00796.
- 5 H(+) + nitrite + 3 NADPH <-> NH4(+) + 2 H2O + 3 NADP(+) in the intracellular. Nitrite reductase (NAD(P)H) (EC 1.7.1.4), encoded by ML5_0560 or ML5_0561 or ML5_0562 or MetaCyc_GHVN_570_MONOMER or MetaCyc_GHVN_571_MONOMER. KEGG R00789.
- 6 H(+) + nitrite + 6 ferrocytochrome c <-> NH4(+) + 2 H2O + 6 ferricytochrome c in the intracellular. ammonia:ferricytochrome-c oxidoreductase (EC 1.7.2.2), encoded by ML5_0560 or ML5_0561 or ML5_0562. KEGG R05712.
- H2O + nitric oxide + ferricytochrome c <-> H(+) + nitrite + ferrocytochrome c in the intracellular. nitric-oxide:ferricytochrome-c oxidoreductase (EC 1.7.2.1), encoded by ML5_4465. KEGG R00783.
- H2O + nitric oxide + an oxidized azurin <-> H(+) + nitrite + a reduced azurin in the intracellular. nitric-oxide:oxidized azurin oxidoreductase (EC 1.7.2.1), encoded by ML5_4465. KEGG R00785.
- 3 H(+) + carbamoyl phosphate(2-) + 2 ADP + phosphate <-> CO(2) + NH4(+) + H2O + 2 ATP in the intracellular. Carbon-dioxide:ammonia ligase (ADP-forming,carbamate-phosphorylating) (EC 6.3.4.16), encoded by MetaCyc_GHVN_2480_MONOMER. KEGG R00149.
- H(+) + bicarbonate <-> CO(2) + H2O in the intracellular. carbonate hydro-lyase (carbon-dioxide-forming) (EC 1.6.5.4, 4.2.1.1), encoded by ML5_0765 or MetaCyc_GHVN_778_MONOMER or MetaCyc_GHVN_3630_MONOMER or MetaCyc_GHVN_4529_MONOMER. KEGG R00132, R10092.
- 2 H2O + a nitrile <-> NH4(+) + fatty acid anion in the intracellular. Nitrile aminohydrolase (EC 3.5.5.1, 3.5.5.2, 3.5.5.5, 3.5.5.7), encoded by MetaCyc_GHVN_3440_MONOMER or MetaCyc_GHVN_4064_MONOMER or MetaCyc_GHVN_4230_MONOMER or MetaCyc_GHVN_5654_MONOMER. KEGG R00540.

Genes: ML5_3886, ML5_3887, ML5_3242, ML5_5592, ML5_1167, ML5_2696, ML5_4047, ML5_4969, ML5_5700, MetaCyc_GHVN_882_MONOMER, MetaCyc_GHVN_3287_MONOMER, MetaCyc_GHVN_5651_MONOMER, ML5_1710, ML5_3666, ML5_3680, ML5_5701, MetaCyc_GHVN_3721_MONOMER, MetaCyc_GHVN_3735_MONOMER, MetaCyc_GHVN_5760_MONOMER, ML5_2040, MetaCyc_GHVN_4419_MONOMER, MetaCyc_GHVN_6043_MONOMER, MetaCyc_GHVN_2073_MONOMER, ML5_0559, ML5_4456, ML5_4457, ML5_4458, ML5_4459, MetaCyc_GHVN_4513_MONOMER, MetaCyc_GHVN_4515_MONOMER, MetaCyc_GHVN_4516_MONOMER, MetaCyc_GHVN_5213_MONOMER, MetaCyc_GHVN_5675_MONOMER, ML5_0560, ML5_0561, ML5_0562, MetaCyc_GHVN_570_MONOMER, MetaCyc_GHVN_571_MONOMER, ML5_4465, ML5_0765, MetaCyc_GHVN_778_MONOMER, MetaCyc_GHVN_3630_MONOMER, MetaCyc_GHVN_4529_MONOMER, MetaCyc_GHVN_4805_MONOMER, MetaCyc_GHVN_3941_MONOMER, MetaCyc_GHVN_2480_MONOMER, MetaCyc_GHVN_3440_MONOMER, MetaCyc_GHVN_4064_MONOMER, MetaCyc_GHVN_4230_MONOMER, MetaCyc_GHVN_5654_MONOMER